FMN biosynthesis in Fibrisoma limi BUZ 3

Class: Cofactor biosynthesis. Proteins placed by automatic annotation (unreviewed entries).

Sub-pathway: FMN from riboflavin (ATP route)
Step 1 of 1: riboflavin kinase (EC 2.7.1.26); FAD synthase (EC 2.7.7.2). Genes: BN8_02369 (I2GHB0)
  riboflavin + ATP = FMN + ADP + H(+) [RHEA:14357]
  FMN + ATP + H(+) = FAD + diphosphate [RHEA:17237]
